Organism: Homo sapiens

Components:
- CDK5 (Cyclin-dependent kinase 5, UniProt Q00535)
- CCNI (Cyclin-I, UniProt Q14094)
- CDK5R1 (Cyclin-dependent kinase 5 activator 1, UniProt Q15078)

hu.MAP: huMAP3_04028.1
Evidence: machine learning method evidence used in automatic assertion (ECO:0008004)

Complex: Predicted complex CCNI-CDK5-CDK5R1
Complex Portal accession: CPX-25043